A KEGG organism pathway
Organism: Streptomyces tendae (Prokaryotes > Bacteria > Actinomycetota > Streptomyces)
Genes are placed on KEGG's reference pathway by orthology. The organism may not use every step.
Only part of this genome's gene assignments is listed here.

[Reactions]
  Nitrite => Ammonia. Ammonia + 3 NAD+ + 2 H2O <=> Nitrite + 3 NADH + 3 H+ (R00787, EC 1.7.1.15). Catalysed by nitrite reductase (NADH) large subunit: nirB (F3L20_25850); nitrite reductase (NADH) small subunit: nirD (F3L20_25855).
  Ammonia => L-Glutamine. ATP + L-Glutamate + Ammonia <=> ADP + Orthophosphate + L-Glutamine (R00253, EC 6.3.1.2). Catalysed by glutamine synthetase: glnA (F3L20_24535), F3L20_24675, glnA (F3L20_24810), F3L20_33355.
  L-Glutamate <=> Ammonia. L-Glutamate + NAD+ + H2O <=> 2-Oxoglutarate + Ammonia + NADH + H+ (R00243, EC 1.4.1.2). Catalysed by glutamate dehydrogenase: F3L20_28240.
  L-Glutamate <=> Ammonia. L-Glutamate + NADP+ + H2O <=> 2-Oxoglutarate + Ammonia + NADPH + H+ (R00248, EC 1.4.1.13, 1.4.1.4). Catalysed by glutamate dehydrogenase (NADP+): F3L20_03300; glutamate synthase (NADPH) large chain: gltB (F3L20_23695); glutamate synthase (NADPH) small chain: F3L20_23440, F3L20_23690.
  L-Glutamine => L-Glutamate. 2 L-Glutamate + NADP+ <=> L-Glutamine + 2-Oxoglutarate + NADPH + H+ (R00114, EC 1.4.1.13). Catalysed by glutamate synthase (NADPH) large chain: gltB; glutamate synthase (NADPH) small chain: F3L20_23440, F3L20_23690.
  CO2 => HCO3-. HCO3- + H+ <=> CO2 + H2O (R10092, EC 4.2.1.1). Catalysed by carbonic anhydrase: F3L20_01480.
  Nitrile => Ammonia. Nitrile + 2 H2O <=> Carboxylate + Ammonia (R00540, EC 3.5.5.1). Catalysed by nitrilase: F3L20_33360.

This pathway is Nitrogen metabolism - Streptomyces tendae.
KEGG pathway stee00910
Class: Metabolism > Energy metabolism
